Oxidative Phosphorylation in Megasphaera cerevisiae DSM 20462
Subsystem of EMBL GEMs Megasphaera cerevisiae DSM 20462, a genome-scale metabolic model of Megasphaera cerevisiae DSM 20462. It holds 10 reactions and 5 genes.
The model file names no subsystems; reactions are grouped by the subsystem or pathway that their identifiers have in BiGG, VMH, KEGG or MetaCyc, so a group may be only a fragment of its pathway.

- ATP [cytosol] + H2O [cytosol] + Calcium [extracellular space] -> ADP [cytosol] + Calcium [cytosol] + H+ [cytosol] + Phosphate [cytosol]. Calcium transport via ABC system (EC 3.6.3.8), encoded by B5D51_RS03135 [WP_048513148_1].
- 4 H+ [cytosol] + 0.5 O2 [cytosol] + Ubiquinol-8 [cytosol] -> H2O [cytosol] + Ubiquinone-8 [cytosol] + 4 H+ [periplasm]. Cytochrome oxidase bo3 (ubiquinol-8: 4 protons) (periplasm), no gene assigned.
- L-Lactate + Ubiquinone-8 -> Pyruvate + Ubiquinol-8 in the cytosol. L-Lactate dehydrogenase (ubiquinone) (EC 1.1.2.3), encoded by B5D51_RS02230 [WP_048513620_1].
- H+ + Nicotinamide adenine dinucleotide phosphate - reduced + Ubiquinone-8 -> Nicotinamide adenine dinucleotide phosphate + Ubiquinol-8 in the cytosol. NADPH Quinone Reductase (Ubiquinone-8), encoded by B5D51_RS13220 [WP_048515360_1].
- 2-Demethylmenaquinone 8 + H+ + Nicotinamide adenine dinucleotide phosphate - reduced -> 2-Demethylmenaquinol 8 + Nicotinamide adenine dinucleotide phosphate in the cytosol. NADPH Quinone Reductase (2-Demethylmenaquinone-8), encoded by B5D51_RS13220 [WP_048515360_1].
- H+ + Nicotinamide adenine dinucleotide phosphate - reduced + Oxidized thioredoxin -> Nicotinamide adenine dinucleotide phosphate + Reduced thioredoxin in the cytosol. Thioredoxin reductase (NADPH) (EC 1.8.1.9), encoded by trxB [WP_048514174_1] or B5D51_RS13055 [WP_048515060_1].
- L-Lactate + Menaquinone 8 -> Menaquinol 8 + Pyruvate in the cytosol. L-Lactate dehydrogenase (menaquinone) (EC 1.1.2.3), encoded by B5D51_RS02230 [WP_048513620_1].
- Menaquinol 8 [cytosol] + 2 H+ [periplasm] + Thiosulfate [periplasm] -> 2 H+ [cytosol] + Menaquinone 8 [cytosol] + Hydrogen sulfide [periplasm] + Sulfite [periplasm]. Thiosulfate Dehydrogenase menaquinone 8  periplasm, no gene assigned.
- H+ + Menaquinone 8 + Nicotinamide adenine dinucleotide phosphate - reduced -> Menaquinol 8 + Nicotinamide adenine dinucleotide phosphate in the cytosol. NADPH Quinone Reductase (Menaquinone-8), encoded by B5D51_RS13220 [WP_048515360_1].
- Menaquinol 8 [cytosol] + Trithionate [periplasm] -> 4 H+ [cytosol] + Menaquinone 8 [cytosol] + Sulfite [periplasm] + Thiosulfate [periplasm]. Trithionate Reductase, no gene assigned.

Genes: B5D51_RS03135, B5D51_RS02230, B5D51_RS13220, trxB, B5D51_RS13055